Drug metabolism - other enzymes in Veillonella rogosae (metagenomic species pangenome msp_1219)
Subsystem of Gut microbiome atlas model msp_1219, a genome-scale metabolic model of Veillonella rogosae (metagenomic species pangenome msp_1219). It holds 10 reactions.
The model file names no subsystems; reactions are grouped by the subsystem or pathway that their identifiers have in BiGG, VMH, KEGG or MetaCyc, so a group may be only a fragment of its pathway.

reaction | equation | compartment | EC | gene rule | PMID
rxn11749: 5'-deoxy-5-fluorocytidine aminohydrolase | NH3 + Doxifluridine -> H2O + H+ + 5'-Deoxy-5-fluorocytidine | cytosol | 3.5.4.5 | - | -
rxn11755: 5,6-dihydro-5-fluorouracil amidohydrolase | H2O + 5-Fluorodihydrouracil -> H+ + 2-Fluoro-3-ureidopropionic acid | cytosol | 3.5.2.2 | - | -
rxn11756: alpha-fluoro-beta-ureidopropionic acid amidohydrolase | H2O + 2 H+ + 2-Fluoro-3-ureidopropionic acid -> CO2 + NH3 + alpha-Fluoro-beta-alanine | cytosol | 3.5.1.6 | - | -
rxn11757: 5-fluorouridine:phosphate alpha-D-ribosyltransferase | Ribose 1-phosphate + 5-FU <-> Phosphate + H+ + 5-Fluorouridine | cytosol | 2.4.2.3 | - | -
rxn11759: 5-fluorouridine monophosphate:diphosphate | PRPP + 5-FU -> PPi + 5-Fluorouridine monophosphate | cytosol | 2.4.2.10 | - | -
rxn11765: 6-thioinosine 5'-monophosphate:diphosphate | PRPP + Mercaptopurine <-> PPi + 6-Thioinosine 5'-monophosphate | cytosol | 2.4.2.8 | - | -
rxn11768: 6-thioinosine 5'-monophosphate:NAD+ oxidoreductase | H2O + NAD + 6-Thioinosine 5'-monophosphate <-> NADH + H+ + 6-Thioxanthine 5'-monophosphate | cytosol | 1.1.1.205 | - | -
rxn11766: 6-methylthiopurine 5'-monophosphate ribonucleotide:diphosphate | PRPP + 6-Methylmercaptopurine -> PPi + 6-Methylthioinosine-5'-monophosphate | cytosol | 2.4.2.8 | - | -
rxn11773: 6-thioguanosine monophosphate:diphosphate | PRPP + Thioguanine <-> PPi + 6-Thioguanosine monophosphate | cytosol | 2.4.2.8 | - | -
rxn11772: 6-thioxanthine 5'-monophosphate:L-glutamine amido-ligase | PPi + AMP + L-Glutamate + H+ + 6-Thioguanosine monophosphate -> H2O + ATP + L-Glutamine + 6-Thioxanthine 5'-monophosphate | cytosol | 6.3.5.2 | - | -